Lysine degradation - Acinetobacter lanii
KEGG pathway alj00310
Organism: Acinetobacter lanii (Prokaryotes > Bacteria > other Gammaproteobacteria > Acinetobacter)
Derived from the reference map by orthology, which does not show that the pathway is active here.
Class: Metabolism > Amino acid metabolism

Reactions:
- Glutarate => Glutaryl-CoA. Glutarate + Succinyl-CoA <=> Glutaryl-CoA + Succinate (R13035, EC 2.8.3.-). Catalysed by glutaryl-CoA transferase: G8D99_08505.
- Glutaryl-CoA => Crotonoyl-CoA. Glutaryl-CoA + Electron-transferring flavoprotein <=> Crotonoyl-CoA + Reduced electron-transferring flavoprotein + CO2 (R02488, EC 1.3.8.6). Catalysed by glutaryl-CoA dehydrogenase: G8D99_08410.
- Crotonoyl-CoA => (S)-3-Hydroxybutanoyl-CoA. (S)-3-Hydroxybutanoyl-CoA <=> Crotonoyl-CoA + H2O (R03026, EC 4.2.1.17). Catalysed by enoyl-CoA hydratase: G8D99_06565, G8D99_08195, G8D99_08520; 3-hydroxyacyl-CoA dehydrogenase / enoyl-CoA hydratase / 3-hydroxybutyryl-CoA epimerase: G8D99_12335; 3-hydroxyacyl-CoA dehydrogenase / enoyl-CoA hydratase / 3-hydroxybutyryl-CoA epimerase / enoyl-CoA isomerase: fadB (G8D99_14055).
- (S)-3-Hydroxybutanoyl-CoA <=> Acetoacetyl-CoA. (S)-3-Hydroxybutanoyl-CoA + NAD+ <=> Acetoacetyl-CoA + NADH + H+ (R01975, EC 1.1.1.35). Catalysed by 3-hydroxyacyl-CoA dehydrogenase / enoyl-CoA hydratase / 3-hydroxybutyryl-CoA epimerase: G8D99_12335; 3-hydroxyacyl-CoA dehydrogenase / enoyl-CoA hydratase / 3-hydroxybutyryl-CoA epimerase / enoyl-CoA isomerase: fadB.
- Acetoacetyl-CoA => Acetyl-CoA. 2 Acetyl-CoA <=> CoA + Acetoacetyl-CoA (R00238, EC 2.3.1.9). Catalysed by acetyl-CoA C-acetyltransferase: G8D99_02790, G8D99_08660, G8D99_09295, G8D99_12330.
- [Dihydrolipoyllysine-residue succinyltransferase] S-glutaryldihydrolipoyllysine => Glutaryl-CoA. Glutaryl-CoA + Enzyme N6-(dihydrolipoyl)lysine <=> CoA + [Dihydrolipoyllysine-residue succinyltransferase] S-glutaryldihydrolipoyllysine (R02571, EC 2.3.1.61). Catalysed by 2-oxoglutarate dehydrogenase E2 component (dihydrolipoamide succinyltransferase): odhB (G8D99_11030).
- Enzyme N6-(dihydrolipoyl)lysine => Enzyme N6-(lipoyl)lysine. Enzyme N6-(dihydrolipoyl)lysine + NAD+ <=> Enzyme N6-(lipoyl)lysine + NADH + H+ (R07618, EC 1.8.1.4). Catalysed by dihydrolipoyl dehydrogenase: G8D99_02230, lpdA (G8D99_11025).
- 4-Trimethylammoniobutanal => 4-Trimethylammoniobutanoate. 4-Trimethylammoniobutanal + NAD+ + H2O <=> 4-Trimethylammoniobutanoate + NADH + H+ (R03283, EC 1.2.1.3). Catalysed by aldehyde dehydrogenase (NAD+): G8D99_09370.
